# ABC transporters - Methylibium sp. Pch-M
KEGG pathway metp02010
Organism: Methylibium sp. Pch-M (Prokaryotes > Bacteria > Betaproteobacteria > Methylibium)
Genes are placed on KEGG's reference pathway by orthology. The organism may not use every step.
Only part of this genome's gene assignments is listed here.
Class: Environmental Information Processing > Membrane transport

Interactions and regulation (reference wiring, genes placed by orthology):
Sulfate/Thiosulfate is linked to the complex of C1M51_09810 [cysA] + cysW + cysT + C1M51_09795 [cysP] (relation type not given).
Orthophosphate is linked to the complex of C1M51_01895 [pstB] + C1M51_01900 [pstA] + pstC + C1M51_01910 [pstS] (relation type not given).
Tungstate is linked to the complex of C1M51_16550 [tupC] + C1M51_16545 [tupB] + C1M51_08415 [tupA]/C1M51_16555 [tupA] (relation type not given).
Nitrate/Nitrite/Cyanate is linked to the complex of C1M51_01270 [nrtC]/C1M51_07290 [nrtC] + ntrB + C1M51_01260 [nrtA]/C1M51_07300 [nrtA] (relation type not given).
Orthophosphoric monoester is linked to C1M51_02035 [phnD] (relation type not given).
Capsular polysaccharide is linked to the complex of C1M51_12235 [kpsM] + C1M51_12230 [kpsT] + C1M51_12225 [kpsE] (relation type not given).
Alkanesulfonate is linked to the complex of C1M51_09770 [ssuB]/C1M51_13825 [ssuB]/C1M51_13835 [ssuB] + C1M51_09765 [ssuC]/C1M51_13820 [ssuC]/C1M51_13830 [ssuC] + C1M51_09750 [ssuA]/C1M51_09755 [ssuA]/C1M51_13815 [ssuA] (relation type not given).
L-Glutamate/L-Aspartate is linked to the complex of C1M51_11370 [gltL] + C1M51_11360 [gltJ] + C1M51_11365 [gltK] + C1M51_11355 [gltI] (relation type not given).
Sodium cation is linked to the complex of C1M51_08870 [natA] + C1M51_08865 [natB] (relation type not given).
Fe3+ is linked to the complex of C1M51_03000 [afuC] + C1M51_02995 [afuB] + C1M51_01375 [afuA] (relation type not given).
Molybdate is linked to the complex of modC + C1M51_08455 [modB] + modA/C1M51_16560 [modA] (relation type not given).
Lipoprotein is linked to the complex of C1M51_03270 [lolD] + C1M51_03275 [lolC_E_F] (relation type not given).
Putrescine is linked to the complex of C1M51_18085 [potI] + C1M51_18095 [potG] + C1M51_18100 [potF] + C1M51_18090 [potH] (relation type not given).
L-Arginine/L-Ornithine is linked to the complex of C1M51_14325 [aotP] + C1M51_14340 [aotQ] + C1M51_14335 [aotM] + C1M51_14345 [aotJ] (relation type not given).
Lipopolysaccharide is linked to the complex of lptB + lptG + lptF (relation type not given).
Heme is linked to the complex of C1M51_02215 [ccmA]/C1M51_13445 [ccmA] + ccmB + C1M51_02225 [ccmC]/C1M51_13455 [ccmC] (relation type not given).
L-Valine/L-Leucine/L-Isoleucine is linked to the complex of C1M51_02525 [livF] group (C1M51_02525 [livF], C1M51_08265 [livF], C1M51_08650 [livF], C1M51_18695 [livF]) + C1M51_02530 [livG] group (C1M51_02530 [livG], C1M51_08260 [livG], C1M51_08645 [livG], C1M51_18700 [livG]) + C1M51_02535 [livM]/C1M51_08665 [livM]/C1M51_18705 [livM] + C1M51_02540 [livH] group (C1M51_02540 [livH], C1M51_08255 [livH], C1M51_08660 [livH], C1M51_18710 [livH]) + C1M51_08250 [livK] group (C1M51_08250 [livK], C1M51_08655 [livK], C1M51_17935 [livK], C1M51_18715 [livK]) (relation type not given).
Urea is linked to the complex of urtE + urtD + urtC + urtB + urtA (relation type not given).
Phospholipid is linked to the complex of C1M51_05120 [mlaF] + mlaE + C1M51_05100 [mlaC] + mlaD + C1M51_05095 [mlaB] (relation type not given).
Adenosine/Inosine/Uridine is linked to the complex of C1M51_12960 [bmpA]/C1M51_13150 [bmpA] + C1M51_12950 [nupC]/C1M51_13145 [nupC] + C1M51_12940 [nupA]/C1M51_13135 [nupA] + C1M51_12955 [nupB]/C1M51_13140 [nupB] (relation type not given).
Cobalt ion is linked to the complex of C1M51_03735 [cbiQ] + C1M51_03740 [cbiM] + C1M51_03730 [cbiO] (relation type not given).
Nickel is linked to the complex of C1M51_03735 [cbiQ] + C1M51_03740 [cbiM] + C1M51_03730 [cbiO] + C1M51_03750 [cbiK] (relation type not given).

Genes:
C1M51_02530: ABC transporter ATP-binding protein [K01995]
C1M51_08260: branched-chain amino acid ABC transporter permease/ATP-binding protein [K01995]
C1M51_08645: ABC transporter ATP-binding protein [K01995]
C1M51_18700: ABC transporter ATP-binding protein [K01995]
C1M51_02525: ABC transporter ATP-binding protein [K01996]
C1M51_08265: ABC transporter ATP-binding protein [K01996]
C1M51_08650: ABC transporter ATP-binding protein [K01996]
C1M51_18695: ABC transporter ATP-binding protein [K01996]
C1M51_02540: branched-chain amino acid ABC transporter permease [K01997]
C1M51_08255: branched-chain amino acid ABC transporter permease [K01997]
C1M51_08660: branched-chain amino acid ABC transporter permease [K01997]
C1M51_18710: branched-chain amino acid ABC transporter permease [K01997]
C1M51_02535: ABC transporter ATP-binding protein [K01998]
C1M51_08665: branched-chain amino acid ABC transporter permease [K01998]
C1M51_18705: branched-chain amino acid ABC transporter permease [K01998]
C1M51_08250: branched-chain amino acid ABC transporter substrate-binding protein [K01999]
C1M51_08655: ABC transporter permease [K01999]
C1M51_17935: branched-chain amino acid ABC transporter substrate-binding protein [K01999]
C1M51_18715: branched-chain amino acid ABC transporter substrate-binding protein [K01999]
C1M51_03730: ABC transporter [K02006]
C1M51_03740: cobalamin biosynthesis protein CbiM [K02007]
C1M51_03735: ABC transporter permease [K02008]
C1M51_03000: ABC transporter ATP-binding protein [K02010; EC 7.2.2.7]
C1M51_02995: iron ABC transporter permease [K02011]
C1M51_01375: Fe(3+) ABC transporter substrate-binding protein [K02012]
modC (C1M51_08460): molybdenum ABC transporter ATP-binding protein [K02017; EC 7.3.2.5]
C1M51_08455: molybdate ABC transporter permease subunit [K02018]
modA (C1M51_08450): molybdate ABC transporter substrate-binding protein [K02020]
C1M51_16560: molybdate ABC transporter substrate-binding protein [K02020]
C1M51_01895: phosphate ABC transporter ATP-binding protein PstB [K02036; EC 7.3.2.1]
pstC (C1M51_01905): phosphate ABC transporter permease PstC [K02037]
C1M51_01900: phosphate ABC transporter permease PtsA [K02038]
C1M51_01910: phosphate ABC transporter substrate-binding protein PstS [K02040]
C1M51_02035: hypothetical protein [K02044]
C1M51_09810: sulfate ABC transporter ATP-binding protein [K02045; EC 7.3.2.3]
cysT (C1M51_09800): sulfate ABC transporter permease subunit CysT [K02046]
cysW (C1M51_09805): sulfate ABC transporter permease subunit CysW [K02047]
C1M51_09795: sulfate ABC transporter substrate-binding protein [K02048]
C1M51_05120: ABC transporter ATP-binding protein [K02065]
mlaE (C1M51_05115): lipid asymmetry maintenance ABC transporter permease subunit MlaE [K02066]
mlaD (C1M51_05110): outer membrane lipid asymmetry maintenance protein MlaD [K02067]
C1M51_02215: cytochrome c biogenesis heme-transporting ATPase CcmA [K02193; EC 7.6.2.5]
C1M51_13445: heme ABC transporter ATP-binding protein CcmA [K02193; EC 7.6.2.5]
ccmB (C1M51_02220): heme exporter protein CcmB [K02194]
ccmB (C1M51_13450): heme exporter protein CcmB [K02194]
C1M51_02225: heme ABC transporter permease [K02195]
C1M51_13455: heme ABC transporter permease [K02195]
ccmD (C1M51_02230): heme exporter protein CcmD [K02196]
ccmD (C1M51_13460): heme exporter protein CcmD [K02196]
C1M51_08495: macrolide ABC transporter permease/ATP-binding protein MacB [K05685; EC 7.6.2.-]
C1M51_08415: hypothetical protein [K05772]
C1M51_16555: tungsten ABC transporter substrate-binding protein [K05772]
C1M51_16545: ABC transporter permease [K05773]
C1M51_16550: phosphate ABC transporter ATP-binding protein [K06857; EC 7.3.2.6]
lptB (C1M51_09930): LPS export ABC transporter ATP-binding protein [K06861; EC 7.5.2.5]
lptF (C1M51_17920): LPS export ABC transporter permease LptF [K07091]
C1M51_05095: anti-anti-sigma factor [K07122]
C1M51_05100: hypothetical protein [K07323]
C1M51_12960: BMP family ABC transporter substrate-binding protein [K07335]
C1M51_13150: BMP family ABC transporter substrate-binding protein [K07335]
C1M51_12235: kpsM protein [K09688]
C1M51_12230: ABC transporter ATP-binding protein [K09689; EC 7.6.2.12]
C1M51_08865: ABC transporter permease [K09696]
C1M51_08870: ABC transporter ATP-binding protein [K09697; EC 7.2.2.4]
C1M51_03275: lipoprotein-releasing ABC transporter permease subunit [K09808]
C1M51_03270: lipoprotein-releasing system ATP-binding protein LolD [K09810; EC 7.6.2.-]
C1M51_11355: amino acid ABC transporter substrate-binding protein [K10001]
C1M51_11365: amino acid ABC transporter permease [K10002]
C1M51_11360: glutamate ABC transporter permease [K10003]
C1M51_11370: amino acid ABC transporter ATP-binding protein [K10004; EC 7.4.2.1]
C1M51_14345: ABC transporter substrate-binding protein [K10022]
C1M51_14335: amino acid ABC transporter permease [K10023]
C1M51_14340: arginine ABC transporter permease ArtQ [K10024]
C1M51_14325: histidine/lysine/arginine/ornithine ABC transporter ATP-binding protein [K10025; EC 7.4.2.1]
C1M51_03750: DUF4198 domain-containing protein [K10094]
C1M51_12225: capsular biosynthesis protein [K10107]
C1M51_16565: type I secretion system permease/ATPase [K11004]
C1M51_18100: spermidine/putrescine ABC transporter substrate-binding protein PotF [K11073]
C1M51_18085: putrescine ABC transporter permease PotI [K11074]
C1M51_18090: putrescine ABC transporter permease PotH [K11075]
C1M51_18095: polyamine ABC transporter ATP-binding protein [K11076; EC 7.6.2.16]
msbA (C1M51_03350): lipid A export permease/ATP-binding protein MsbA [K11085; EC 7.5.2.6]
lptG (C1M51_17915): LPS export ABC transporter permease LptG [K11720]
urtA (C1M51_07785): urea ABC transporter substrate-binding protein [K11959]
urtA (C1M51_12600): urea ABC transporter substrate-binding protein [K11959]
urtB (C1M51_07790): urea ABC transporter permease subunit UrtB [K11960]
urtB (C1M51_12605): urea ABC transporter permease subunit UrtB [K11960]
urtC (C1M51_07795): urea ABC transporter permease subunit UrtC [K11961]
urtC (C1M51_12610): urea ABC transporter permease subunit UrtC [K11961]
urtD (C1M51_07800): urea ABC transporter ATP-binding protein UrtD [K11962]
urtD (C1M51_12615): urea ABC transporter ATP-binding protein UrtD [K11962]
urtE (C1M51_07805): urea ABC transporter ATP-binding subunit UrtE [K11963]
urtE (C1M51_12620): urea ABC transporter ATP-binding subunit UrtE [K11963]
C1M51_18245: type I secretion system permease/ATPase [K12541]
C1M51_08840: ABC transporter [K13409]
C1M51_09750: sulfonate ABC transporter substrate-binding protein [K15553]
C1M51_09755: aliphatic sulfonate ABC transporter substrate-binding protein [K15553]
C1M51_13815: nitrate ABC transporter substrate-binding protein [K15553]
C1M51_09765: aliphatic sulfonate ABC transporter permease SsuC [K15554]
C1M51_13820: ABC transporter permease [K15554]
C1M51_13830: ABC transporter permease [K15554]
C1M51_09770: aliphatic sulfonate ABC transporter ATP-binding protein [K15555; EC 7.6.2.14]
C1M51_13825: ABC transporter ATP-binding protein [K15555; EC 7.6.2.14]
C1M51_13835: ABC transporter ATP-binding protein [K15555; EC 7.6.2.14]
C1M51_01260: nitrate transporter [K15576]
C1M51_07300: nitrate ABC transporter substrate-binding protein [K15576]
ntrB (C1M51_01265): nitrate ABC transporter, permease protein [K15577]
ntrB (C1M51_07295): nitrate ABC transporter, permease protein [K15577]
C1M51_01270: nitrate ABC transporter ATP-binding protein [K15578; EC 7.3.2.4]
C1M51_07290: nitrate/sulfonate/bicarbonate ABC transporter ATP-binding protein [K15578; EC 7.3.2.4]
C1M51_03745: ABC transporter permease [K16915]
C1M51_16755: multidrug ABC transporter ATP-binding protein [K18893]
C1M51_09790: sulfate transporter subunit [K23163]
C1M51_12955: ABC transporter permease [K23535]
C1M51_13140: sugar ABC transporter permease [K23535]
C1M51_12950: ABC transporter permease [K23536]
C1M51_13145: ABC transporter permease [K23536]
C1M51_12940: ABC transporter ATP-binding protein [K23537]
C1M51_13135: ABC transporter [K23537]
C1M51_11330: metal ABC transporter permease [K24821]
